Thiamine metabolism - Phytobacter diazotrophicus
KEGG pathway pdz00730
Organism: Phytobacter diazotrophicus (Prokaryotes > Bacteria > Enterobacteria > Phytobacter)
Genes are placed on KEGG's reference pathway by orthology. The organism may not use every step.
Class: Metabolism > Metabolism of cofactors and vitamins

[Thiamine biosynthesis, prokaryotes, AIR (+ DXP/tyrosine) => TMP/TPP (module M00127, complete in this genome)]
1. Sulfur-carrier protein => Adenylyl-[sulfur-carrier protein]. Sulfur-carrier protein + ATP <=> Adenylyl-[sulfur-carrier protein] + Diphosphate (R07459, EC 2.7.7.73). Catalysed by sulfur carrier protein ThiS adenylyltransferase: HHA33_00780.
2. Adenylyl-[sulfur-carrier protein] => Thiocarboxy-[sulfur-carrier protein]. [Enzyme]-S-sulfanylcysteine + Adenylyl-[sulfur-carrier protein] + Reduced acceptor <=> AMP + Thiocarboxy-[sulfur-carrier protein] + [Enzyme]-cysteine + Acceptor (R07461, EC 2.8.1.4). Catalysed by tRNA uracil 4-sulfurtransferase: thiI (HHA33_22245).
3. New starting compound: L-Tyrosine => Iminoglycine. L-Tyrosine + S-Adenosyl-L-methionine + Reduced acceptor <=> Iminoglycine + 4-Cresol + 5'-Deoxyadenosine + L-Methionine + Acceptor (R10246, EC 4.1.99.19). Catalysed by 2-iminoacetate synthase: thiH (HHA33_00795).
4. 1-Deoxy-D-xylulose 5-phosphate + Iminoglycine + Thiocarboxy-[sulfur-carrier protein] => 2-[(2R,5Z)-2-Carboxy-4-methylthiazol-5(2H)-ylidene]ethyl phosphate. 1-Deoxy-D-xylulose 5-phosphate + Iminoglycine + Thiocarboxy-[sulfur-carrier protein] <=> 2-[(2R,5Z)-2-Carboxy-4-methylthiazol-5(2H)-ylidene]ethyl phosphate + Sulfur-carrier protein + 2 H2O (R10247, EC 2.8.1.10). Catalysed by thiazole synthase: thiG (HHA33_00790).
5. 2-[(2R,5Z)-2-Carboxy-4-methylthiazol-5(2H)-ylidene]ethyl phosphate => 2-(2-Carboxy-4-methylthiazol-5-yl)ethyl phosphate. Reaction R09977. No gene is listed for this step.
6. New starting compound: Aminoimidazole ribotide => 4-Amino-2-methyl-5-(phosphooxymethyl)pyrimidine. Aminoimidazole ribotide + S-Adenosyl-L-methionine <=> 4-Amino-2-methyl-5-(phosphooxymethyl)pyrimidine + 5'-Deoxyadenosine + L-Methionine + Formate + CO (R03472, EC 4.1.99.17). Catalysed by phosphomethylpyrimidine synthase: thiC (HHA33_00770).
7. 4-Amino-2-methyl-5-(phosphooxymethyl)pyrimidine => 4-Amino-5-hydroxymethyl-2-methylpyrimidine diphosphate. ATP + 4-Amino-2-methyl-5-(phosphooxymethyl)pyrimidine <=> ADP + 4-Amino-5-hydroxymethyl-2-methylpyrimidine diphosphate (R04509, EC 2.7.4.7). Catalysed by hydroxymethylpyrimidine/phosphomethylpyrimidine kinase: thiD (HHA33_10815).
8. 4-Amino-5-hydroxymethyl-2-methylpyrimidine diphosphate + 2-(2-Carboxy-4-methylthiazol-5-yl)ethyl phosphate => Thiamin monophosphate. 4-Amino-5-hydroxymethyl-2-methylpyrimidine diphosphate + 2-(2-Carboxy-4-methylthiazol-5-yl)ethyl phosphate <=> Thiamin monophosphate + Diphosphate + CO2 (R10712, EC 2.5.1.3). Catalysed by thiamine-phosphate pyrophosphorylase: thiE (HHA33_00775).
9. Thiamin monophosphate => Thiamin diphosphate. ATP + Thiamin monophosphate <=> ADP + Thiamin diphosphate (R00617, EC 2.7.4.16). Catalysed by thiamine-monophosphate kinase: thiL (HHA33_22275).

[Thiamine salvage pathway, HMP/HET => TMP (module M00899, complete in this genome)]
1. 5-(2-Hydroxyethyl)-4-methylthiazole => 4-Methyl-5-(2-phosphooxyethyl)thiazole. ATP + 5-(2-Hydroxyethyl)-4-methylthiazole <=> ADP + 4-Methyl-5-(2-phosphooxyethyl)thiazole (R04448, EC 2.7.1.50). Catalysed by hydroxyethylthiazole kinase: thiM (HHA33_10810).
2. New starting compound: 4-Amino-5-hydroxymethyl-2-methylpyrimidine => 4-Amino-2-methyl-5-(phosphooxymethyl)pyrimidine. ATP + 4-Amino-5-hydroxymethyl-2-methylpyrimidine <=> ADP + 4-Amino-2-methyl-5-(phosphooxymethyl)pyrimidine (R03471, EC 2.7.1.49). Catalysed by hydroxymethylpyrimidine/phosphomethylpyrimidine kinase: thiD.
3. 4-Amino-2-methyl-5-(phosphooxymethyl)pyrimidine => 4-Amino-5-hydroxymethyl-2-methylpyrimidine diphosphate. Reaction R04509 (thiD), as in step 7 of module M00127.
4. 4-Amino-5-hydroxymethyl-2-methylpyrimidine diphosphate + 4-Methyl-5-(2-phosphooxyethyl)thiazole => Thiamin monophosphate. 4-Amino-5-hydroxymethyl-2-methylpyrimidine diphosphate + 4-Methyl-5-(2-phosphooxyethyl)thiazole <=> Diphosphate + Thiamin monophosphate (R03223, EC 2.5.1.3). Catalysed by thiamine-phosphate pyrophosphorylase: thiE.

[Further reactions]
- Thiamin monophosphate => Thiamine. Thiamin monophosphate + H2O <=> Thiamine + Orthophosphate (R02135, EC 3.1.3.1, 3.1.3.100). Catalysed by alkaline phosphatase: phoA (HHA33_22460); ribosome biogenesis GTPase / thiamine phosphate phosphatase: rsgA (HHA33_00015).
- Thiamin diphosphate => Thiamin monophosphate. Thiamin diphosphate + H2O <=> Thiamin monophosphate + Orthophosphate (R00615, EC 3.6.1.-). Catalysed by ribosome biogenesis GTPase / thiamine phosphate phosphatase: rsgA.
- Thiamin diphosphate => Thiamin triphosphate. Thiamin diphosphate + ADP <=> Thiamin triphosphate + AMP (R11319, EC 2.7.4.3). Catalysed by adenylate kinase: adk (HHA33_21830).
- Thiamine => Thiamin monophosphate. ATP + Thiamine <=> ADP + Thiamin monophosphate (R02134, EC 2.7.1.89). Catalysed by thiamine kinase: thiK (HHA33_12260).
- D-Glyceraldehyde 3-phosphate + Pyruvate => 1-Deoxy-D-xylulose 5-phosphate. Pyruvate + D-Glyceraldehyde 3-phosphate <=> 1-Deoxy-D-xylulose 5-phosphate + CO2 (R05636, EC 2.2.1.7). Catalysed by 1-deoxy-D-xylulose-5-phosphate synthase: dxs (HHA33_22260).
- [Enzyme]-cysteine + L-Cysteine => [Enzyme]-S-sulfanylcysteine. [Enzyme]-cysteine + L-Cysteine <=> [Enzyme]-S-sulfanylcysteine + L-Alanine (R07460, EC 2.8.1.7). Catalysed by cysteine desulfurase: iscS (HHA33_08550), nifS (HHA33_15745).

[Modules complete in this genome]
- Thiamine biosynthesis, prokaryotes, AIR (+ DXP/tyrosine) => TMP/TPP (M00127)
- Thiamine salvage pathway, HMP/HET => TMP (M00899)
